C5-Branched dibasic acid metabolism - Acinetobacter towneri
KEGG pathway atg00660
Organism: Acinetobacter towneri (Prokaryotes > Bacteria > other Gammaproteobacteria > Acinetobacter)
Genes are placed on KEGG's reference pathway by orthology. The organism may not use every step.
Class: Metabolism > Carbohydrate metabolism

Isoleucine biosynthesis, pyruvate => 2-oxobutanoate (module M00535, partly present):
1) Pyruvate => (R)-2-Methylmalate. Reaction R07399. No gene is listed for this step.
2) (R)-2-Methylmalate <=> 2-Methylmaleate. (R)-2-Methylmalate <=> 2-Methylmaleate + H2O (R03896, EC 4.2.1.35). Catalysed by 3-isopropylmalate/(R)-2-methylmalate dehydratase large subunit: leuC (J4G44_04515); 3-isopropylmalate/(R)-2-methylmalate dehydratase small subunit: leuD (J4G44_04520).
3) 2-Methylmaleate <=> D-erythro-3-Methylmalate. 2-Methylmaleate + H2O <=> D-erythro-3-Methylmalate (R03898, EC 4.2.1.35). Catalysed by 3-isopropylmalate/(R)-2-methylmalate dehydratase large subunit: leuC; 3-isopropylmalate/(R)-2-methylmalate dehydratase small subunit: leuD.
4) D-erythro-3-Methylmalate <=> 2-Oxobutanoate. 2-Oxobutanoate + CO2 + NADH + H+ <=> D-erythro-3-Methylmalate + NAD+ (R00994, EC 1.1.1.85). Catalysed by 3-isopropylmalate dehydrogenase: leuB (J4G44_04530).

Further reactions:
* Pyruvate => (S)-2-Acetolactate. (S)-2-Acetolactate + CO2 <=> 2 Pyruvate (R00226, EC 2.2.1.6). Catalysed by acetolactate synthase I/II/III large subunit: J4G44_00315; acetolactate synthase I/III small subunit: ilvN (J4G44_00310).
* Itaconate <=> Itaconyl-CoA. ATP + Itaconate + CoA <=> ADP + Orthophosphate + Itaconyl-CoA (R02404, EC 6.2.1.5). Catalysed by succinyl-CoA synthetase alpha subunit: sucD (J4G44_05930); succinyl-CoA synthetase beta subunit: sucC (J4G44_05925).
